Aeromonas_bestiarum_S23_bc23_testmultiplegenomes (TheMEMOLab/SalmonMicrobialGenomeAtlas_SMGA): Nucleotide sugar metabolism
Organism: Aeromonas bestiarum
3 reactions and 4 genes.

- dTTP + D-Glucose 1-phosphate + H+ -> dTDP-glucose(2-) + Diphosphate in the cytosol. Glucose-1-Phosphate Thymidylyltransferase (EC 2.7.7.24), encoded by Aeromonas_bestiarum_S23_bc23__testmultiplegenomes.RAST.CDS.651.
- dTDP-glucose(2-) -> dTDP-4-dehydro-6-deoxy-alpha-D-glucose(2-) + H2O in the cytosol. DTDPglucose 4, 6-Dehydratase (EC 4.2.1.46), encoded by Aeromonas_bestiarum_S23_bc23__testmultiplegenomes.RAST.CDS.624 or Aeromonas_bestiarum_S23_bc23__testmultiplegenomes.RAST.CDS.649.
- L-glutamate + UDP-4-ketopentose <-> 2-Oxoglutarate + UDP-4-amino-4-deoxy-L-arabinose in the cytosol. UDP-4-amino-4-deoxy-L-arabinose--oxoglutarate aminotransferase, encoded by Aeromonas_bestiarum_S23_bc23__testmultiplegenomes.RAST.CDS.2724.

Genes: Aeromonas_bestiarum_S23_bc23__testmultiplegenomes.RAST.CDS.651, Aeromonas_bestiarum_S23_bc23__testmultiplegenomes.RAST.CDS.2724, Aeromonas_bestiarum_S23_bc23__testmultiplegenomes.RAST.CDS.624, Aeromonas_bestiarum_S23_bc23__testmultiplegenomes.RAST.CDS.649